Pathway: Nicotinate and nicotinamide metabolism - Dermatophilus congolensis
KEGG pathway dco00760
Organism: Dermatophilus congolensis (Prokaryotes > Bacteria > Actinomycetota > Dermatophilus)
The steps and any description are KEGG's general ones. This genome's genes are matched to them by orthology.
Class: Metabolism > Metabolism of cofactors and vitamins

[Reactions]
- Nicotinate D-ribonucleotide <=> Deamino-NAD+. ATP + Nicotinate D-ribonucleotide <=> Diphosphate + Deamino-NAD+ (R03005, EC 2.7.7.18). Catalysed by nicotinate-nucleotide adenylyltransferase: nadD (SAMEA4475696_1155).
- Deamino-NAD+ => NAD+. ATP + Deamino-NAD+ + Ammonia <=> AMP + Diphosphate + NAD+ (R00189, EC 6.3.1.5). Catalysed by NAD+ synthase: nadE_1 (SAMEA4475696_0467), nadE_2 (SAMEA4475696_2190).
- Succinate semialdehyde => Succinate. Succinate semialdehyde + NAD+ + H2O <=> Succinate + NADH + H+ (R00713, EC 1.2.1.16). Catalysed by succinate-semialdehyde dehydrogenase / glutarate-semialdehyde dehydrogenase: gabD1 (SAMEA4475696_0205), gabD (SAMEA4475696_0309).
- Succinate semialdehyde => Succinate. Succinate semialdehyde + NADP+ + H2O <=> Succinate + NADPH + H+ (R00714, EC 1.2.1.16, 1.2.1.79). Catalysed by succinate-semialdehyde dehydrogenase / glutarate-semialdehyde dehydrogenase: gabD1, gabD.
- Nicotinate D-ribonucleotide <=> Nicotinate. Nicotinate D-ribonucleotide + Diphosphate + ADP + Orthophosphate <=> Nicotinate + 5-Phospho-alpha-D-ribose 1-diphosphate + ATP + H2O + H+ (R01724, EC 6.3.4.21). Catalysed by nicotinate phosphoribosyltransferase: pncB (SAMEA4475696_1356).
- Nicotinate D-ribonucleotide => Nicotinate D-ribonucleoside. Nicotinate D-ribonucleotide + H2O <=> Nicotinate D-ribonucleoside + Orthophosphate (R03346, EC 3.1.3.5). Catalysed by 5'-nucleotidase: yhcR (SAMEA4475696_0290).
- Nicotinate D-ribonucleoside <=> Nicotinate. Nicotinate D-ribonucleoside + Orthophosphate <=> Nicotinate + alpha-D-Ribose 1-phosphate + H+ (R02295, EC 2.4.2.1). Catalysed by purine-nucleoside phosphorylase: deoD (SAMEA4475696_1018).
- Deamino-NAD+ => Nicotinate D-ribonucleotide. Deamino-NAD+ + H2O <=> AMP + Nicotinate D-ribonucleotide (R03004, EC 3.6.1.22). Catalysed by NAD+ diphosphatase: nudC (SAMEA4475696_1970).
- Nicotinamide => Nicotinate. Nicotinamide + H2O <=> Nicotinate + Ammonia (R01268, EC 3.5.1.19). Catalysed by nicotinamidase/pyrazinamidase: SAMEA4475696_1606.
- NAD+ => Nicotinamide D-ribonucleotide. NAD+ + H2O <=> AMP + Nicotinamide D-ribonucleotide (R00103, EC 3.6.1.22). Catalysed by NAD+ diphosphatase: nudC.
- Nicotinamide D-ribonucleotide <=> NAD+. ATP + Nicotinamide D-ribonucleotide <=> Diphosphate + NAD+ (R00137, EC 2.7.7.18). Catalysed by nicotinate-nucleotide adenylyltransferase: nadD.
- NAD+ => NADP+. ATP + NAD+ <=> ADP + NADP+ (R00104, EC 2.7.1.23). Catalysed by NAD+ kinase: ppnK (SAMEA4475696_1210).
- NAD+ <=> NADP+. NADPH + NAD+ + H+ <=> NADP+ + NADH + H+ (R13176, EC 7.1.1.1). Catalysed by proton-translocating NAD(P)+ transhydrogenase subunit alpha: pntA (SAMEA4475696_2090); proton-translocating NAD(P)+ transhydrogenase subunit beta: pntB (SAMEA4475696_2091).
- Nicotinamide D-ribonucleotide => Nicotinate D-ribonucleotide. Nicotinamide D-ribonucleotide + H2O <=> Nicotinate D-ribonucleotide + Ammonia (R02322, EC 3.5.1.42). Catalysed by nicotinamide-nucleotide amidase: ygaD (SAMEA4475696_1466).
- Nicotinamide D-ribonucleotide => Nicotinamide-beta-riboside. Nicotinamide D-ribonucleotide + H2O <=> Nicotinamide-beta-riboside + Orthophosphate (R02323, EC 3.1.3.5). Catalysed by 5'-nucleotidase: yhcR.
- Nicotinamide-beta-riboside <=> Nicotinamide. Nicotinamide-beta-riboside + Orthophosphate <=> Nicotinamide + alpha-D-Ribose 1-phosphate (R02294, EC 2.4.2.1). Catalysed by purine-nucleoside phosphorylase: deoD.
